MapMan bin: Protein translocation > peroxisome > importomer translocation system > cargo-receptor docking complex > component Pex13
Species: Ceratophyllum demersum
Database: MapMan bin assignment (PLAZA 5.0)
Identifier: 23.4.1.2.1
Parent bin: Protein translocation > peroxisome > importomer translocation system > cargo-receptor docking complex

Genes assigned to this bin (2):
- CDE02G4798
- CDE05G3137
